# Glycerol Metabolism (SMP0423798)

Organism: Parasutterella excrementihominis YIT 11859
Category: Metabolite Pathway / Metabolic
Propagated by homology from SMP0000931

## Description
Glycerol metabolism starts with glycerol is introduced into the cytoplasm through a glycerol channel GlpF Glycerol is then phosphorylated through an ATP mediated glycerol kinase resulting in a Glycerol 3-phosphate. This compound can also be obtained through a glycerophosphodiester reacting with water through a glycerophosphoryl diester phosphodiesterase or it can also be introduced into the cytoplasm through a glycerol-3-phosphate:phosphate antiporter. Glycerol 3-phosphate is then metabolized into a dihydroxyacetone phosphate in both aerobic or anaerobic conditions. In anaerobic conditions the metabolism is done through the reaction of glycerol 3-phosphate with a menaquinone mediated by a glycerol-3-phosphate dehydrogenase protein complex. In aerobic conditions, the metabolism is done through the reaction of glycerol 3-phosphate with ubiquinone mediated by a glycerol-3-phosphate dehydrogenase [NAD(P]+]. Dihydroxyacetone phosphate is then introduced into the fructose metabolism by turning a dihydroxyacetone into an isomer through a triosephosphate isomerase resulting in a D-glyceraldehyde 3-phosphate which in turn reacts with a phosphate through a NAD dependent Glyceraldehyde 3-phosphate dehydrogenase resulting in a glyceric acid 1,3-biphosphate. This compound is desphosphorylated by a phosphoglycerate kinase resulting in a 3-phosphoglyceric acid.This compound in turn can either react with a 2,3-bisphosphoglycerate-independent phosphoglycerate mutase or a 2,3-bisphosphoglycerate-independent phosphoglycerate mutase resulting in a 2-phospho-D-glyceric acid. This compound interacts with an enolase resulting in a phosphoenolpyruvic acid and water. Phosphoenolpyruvic acid can react either through a AMP driven phosphoenoylpyruvate synthase or a ADP driven pyruvate kinase protein complex resulting in a pyruvic acid. Pyruvic acid reacts with CoA through a NAD driven pyruvate dehydrogenase complex resulting in a carbon dioxide and a Acetyl-CoA which gets incorporated into the TCA cycle pathway.

## Proteins
Phosphatidylglycerophosphatase A; Fructose-1,6-bisphosphatase class 1; Phosphoserine phosphatase; Phosphoglycerate kinase; Glycerol-3-phosphate dehydrogenase; tRNA 5-methylaminomethyl-2-thiouridine biosynthesis bifunctional protein mnmC; Aldolase; Triosephosphate isomerase; Glyceraldehyde-3-phosphate dehydrogenase; 2,3-bisphosphoglycerate-dependent phosphoglycerate mutase; Phosphoenolpyruvate-protein phosphotransferase; Glucose-6-phosphate isomerase; Ammonium transporter; Arylsulfatase; Pgi

## Genes in the diagram
HMPREF9439_02098, HMPREF9439_00359

## Compounds and other labels in the diagram
2-Phospho-D-glyceric acid; 3-Phosphoglyceric acid; Acetyl-CoA; Adenosine diphosphate; Adenosine monophosphate; Adenosine triphosphate; a glycerophosphodiester; Alcohol; Calcium; Carbohydrate; Carbon dioxide; Coenzyme A; D-Glyceraldehyde 3-phosphate; Dihydroxyacetone phosphate; Electron; FAD; Fructose 1,6-bisphosphate; Fructose 6-phosphate; Glyceric acid 1,3-biphosphate; Glycerol; Glycerol 3-phosphate; Hydrogen Ion; Magnesium; Menaquinol 8; menaquinone-8; NAD; NADH; Phosphate; Phosphoenolpyruvic acid; Protein; Pyruvic acid; Ubiquinol-1; Ubiquinone-1; Water; β-D-Glucose 6-phosphate

## Reactions among these elements
1. NAD + Coenzyme A + Pyruvic acid => Acetyl-CoA + Carbon dioxide + NADH
2. Dihydroxyacetone phosphate <=> D-Glyceraldehyde 3-phosphate; enzyme: Triosephosphate isomerase, triosephosphate isomerase
3. D-Glyceraldehyde 3-phosphate + NAD => Glyceric acid 1,3-biphosphate + Phosphate + NADH; enzyme: Glyceraldehyde-3-phosphate dehydrogenase
4. Glyceric acid 1,3-biphosphate + Adenosine diphosphate => Adenosine triphosphate + 3-Phosphoglyceric acid; enzyme: phosphoglycerate kinase
5. Dihydroxyacetone phosphate + NADH + Hydrogen Ion <=> Glycerol 3-phosphate + NAD; enzyme: Glycerol-3-phosphate dehydrogenase
6. β-D-Glucose 6-phosphate <=> Fructose 6-phosphate; enzyme: Glucose-6-phosphate isomerase